LPERR02G17700 targets
Leersia perrieri, PlantRegMap

Method: promoter motif matches that lie in conserved elements or pass the FunTFBS conservation filter

Targets with a functional binding site (FunTFBS) (15):
EPlLPEG00000000182, LPERR01G06510, LPERR01G13240, LPERR01G22200, LPERR01G37890, LPERR02G03560, LPERR02G18780, LPERR03G01820, LPERR03G18020, LPERR04G11140, LPERR04G11150, LPERR05G22030, LPERR07G18540, LPERR08G16310, LPERR11G15770

Targets with a motif in a conserved element (52):
LPERR07G00470, LPERR03G12590, LPERR03G35720, LPERR04G16630, LPERR08G15660, LPERR02G27330, LPERR04G18340, LPERR07G11440, LPERR02G08750, LPERR02G12730, LPERR12G13730, LPERR08G15870, LPERR03G29670, LPERR02G02770, LPERR01G03340, LPERR08G06020, LPERR03G16310, LPERR11G02810, LPERR11G02470, LPERR10G05030, LPERR02G23160, LPERR05G20900, LPERR10G08620, LPERR07G22760, LPERR10G07310,
LPERR09G04800, LPERR08G16990, LPERR02G23150, LPERR03G23050, LPERR07G08010, LPERR09G08940, LPERR01G02030, LPERR02G23430, LPERR04G13790, LPERR09G08880, LPERR03G30920, LPERR09G12930, LPERR03G15660, LPERR02G06010, LPERR06G05860, LPERR06G00240, LPERR07G05870, LPERR10G02840, EPlLPEG00000001177, LPERR01G01830, LPERR11G13660, LPERR02G09990, LPERR05G16400, LPERR06G22950, LPERR08G13680,
LPERR03G31070, LPERR10G12550
